One subsystem of EMBL GEMs Sediminispirochaeta smaragdinae DSM 11293, a genome-scale metabolic model of Sediminispirochaeta smaragdinae DSM 11293: 4 reactions and 5 genes.
The model file names no subsystems; reactions are grouped by the subsystem or pathway that their identifiers have in BiGG, VMH, KEGG or MetaCyc, so a group may be only a fragment of its pathway.

reaction | equation | compartment | EC | gene rule | PMID
Methylglyoxal synthase | Dihydroxyacetone phosphate → Methylglyoxal + Phosphate | cytosol | 4.2.3.3 | WP_013256402.1 (can also be spontaneous) | -
Aldose reductase (methylglyoxal) | H+ + Methylglyoxal + NADPH → Acetol + NADP+ | cytosol | 1.1.1.- | WP_013253345.1 or WP_013253662.1 | -
Lactoylglutathione lyase | Reduced glutathione + Methylglyoxal → (R)-S-Lactoylglutathione | cytosol | 4.4.1.5 | WP_013256731.1 | -
Hydroxyacylglutathione hydrolase | H2O + (R)-S-Lactoylglutathione → Reduced glutathione + H+ + D-Lactate | cytosol | 3.1.2.6 | WP_013253077.1 | -

Genes: WP_013253345.1, WP_013253662.1, WP_013253077.1, WP_013256731.1, WP_013256402.1

Subsystem: Methylglyoxal Metabolism